Autophagy - animal - Magallana angulata (Portugese oyster)
KEGG pathway canu04140
Organism: Magallana angulata (Portugese oyster) (Eukaryotes > Animals > other Protostomes > Mollusks)
Projected from a reference pathway through KEGG orthologs, so not all of it need apply to this organism.
Class: Cellular Processes > Transport and catabolism

## Interactions and regulation (reference wiring, genes placed by orthology)
Key: -> activation, -| inhibition, => induced expression, =| repressed expression, --- binding, -+- dissociation, ..> indirect effect, -/- lost interaction, ... state change.
128184248 [INS] -> 128188515 [KRAS]/128163099 [MRAS]/128183848 [RRAS2] (indirect effect)
128188515 [KRAS]/128163099 [MRAS]/128183848 [RRAS2] -> 128166562 [PDPK1] (indirect effect)
128166562 [PDPK1] -> 128178921 [AKT] (phosphorylation)
128178921 [AKT] -| 128165724 [TSC2] (phosphorylation)
128165724 [TSC2] -| 128177136 [RHEB]
128177136 [RHEB] -> the complex of 128166726 [RAPTOR] + 128166181 [DEPTOR] + 128188377 [MTOR] + 128166995 [MLST8]
the complex of 128166726 [RAPTOR] + 128166181 [DEPTOR] + 128188377 [MTOR] + 128166995 [MLST8] -> 128185388 [IGBP1]; 128187920 [RPS6KB]
the complex of 128166726 [RAPTOR] + 128166181 [DEPTOR] + 128188377 [MTOR] + 128166995 [MLST8] -| 128188111 [ULK2]; 128191568 [ATG13] (phosphorylation)
128185388 [IGBP1] -> 128164659 [PPP2C]
128164659 [PPP2C] -| 128188111 [ULK2] (dephosphorylation)
128188111 [ULK2] -> 128178824 [ATG2]; 128191568 [ATG13]; 128157308 [BECN]; 128176298 [SMCR8] (phosphorylation)
128188111 [ULK2] -> 128178710 [ATG14L]
128188111 [ULK2] --- 128191837 [ATG101]
128191568 [ATG13] -> 128163855 [ATG9]; 128178710 [ATG14L]; 128189778 [VMP1]
128191568 [ATG13] --- 128191837 [ATG101]
128189778 [VMP1] -> 128157308 [BECN]
128157308 [BECN] -> 128158453 [NRBF2]; 128179023 [PIK3C3]
128158453 [NRBF2] -> 128179023 [PIK3C3]
128179023 [PIK3C3] -> 1-Phosphatidyl-D-myo-inositol (phosphorylation)
128178710 [ATG14L] -> 128158453 [NRBF2]
128178710 [ATG14L] --- 128157308 [BECN]
128178824 [ATG2] --- 128166268 [WIPI1_2]/128166387 [WDR45]/128167327 [WDR45]
128166268 [WIPI1_2]/128166387 [WDR45]/128167327 [WDR45] -> 128179750 [ATG16L1]
128188289 [PIK3CA_B_D]/128188793 [PIK3CA_B_D]/128165077 [PIK3R1_2_3] -> Phosphatidylinositol-3,4,5-trisphosphate (phosphorylation)
Phosphatidylinositol-3,4,5-trisphosphate -> 128166562 [PDPK1]
128165226 [PTEN] -| Phosphatidylinositol-3,4,5-trisphosphate (dephosphorylation)
128175496 [MAP2K1] -> 128188086 [ERK] (phosphorylation)
128188086 [ERK] -> 128165724 [TSC2] (phosphorylation)
128166181 [DEPTOR] -| 128188377 [MTOR]
128157668 [TBK1] group (128157668 [TBK1], 128158290 [TBK1], 128158623 [TBK1], 128159186 [TBK1]) -> 128176298 [SMCR8] (phosphorylation)
the complex of 128168261 [C9ORF72] + 128178743 [WDR41] + 128176298 [SMCR8] -> 128189337 [RAB8A]/128173624 [RAB8A]/128185926 [RAB39B]
128189337 [RAB8A]/128173624 [RAB8A]/128185926 [RAB39B] --- GDP
128189337 [RAB8A]/128173624 [RAB8A]/128185926 [RAB39B] --- GTP
128189337 [RAB8A]/128173624 [RAB8A]/128185926 [RAB39B] -> 128156667 [SQSTM1]
128189338 [RAB1A] group (128189338 [RAB1A], 128177560 [RAB1A], 128175776 [RAB1A], 128175777 [RAB1A]) -> 128168261 [C9ORF72]
128168261 [C9ORF72] --- 128188111 [ULK2]; 128191568 [ATG13]
128176056 [HIF1A] -> 128179934 [BNIP3] (indirect effect)
128179934 [BNIP3] -| 128177136 [RHEB]; 128176153 [BCL2L1]
128176153 [BCL2L1] -| 128157308 [BECN]
128158280 [PRKCD] -> 128164696 [JNK]
128164696 [JNK] -| 128176153 [BCL2L1] (phosphorylation)
the complex of 128179692 [RRAGA_B] + 128180250 [RRAGC_D] -> the complex of 128166726 [RAPTOR] + 128166181 [DEPTOR] + 128188377 [MTOR] + 128166995 [MLST8]
128166995 [MLST8] --- 128188377 [MTOR]
128166179 [STK11] -> 128165229 [PRKAA] (phosphorylation)
128165229 [PRKAA] -> 128165724 [TSC2] (phosphorylation)
128165229 [PRKAA] -| 128166726 [RAPTOR] (phosphorylation)
128166726 [RAPTOR] --- 128188377 [MTOR]
128184110 [MAP3K7] -> 128165229 [PRKAA] (phosphorylation)
128165887 [PKA] -| 128165229 [PRKAA]; 128188111 [ULK2]; 128191568 [ATG13]; 128189396 [GABARAP] group (128189396 [GABARAP], 128188633 [GABARAP], 128161412 [MAP1LC], 128177819 [MAP1LC]) (phosphorylation)
128157813 [ITPR1] -| 128157308 [BECN]
128190467 [TRAF6]/128165294 [TRAF6] -> 128188111 [ULK2] (ubiquitination)
128192121 [STX17] -> 128178710 [ATG14L]
128155549 [SUPT20H] -> 128163855 [ATG9]
128193036 [SH3GLB1] -> 128180438 [UVRAG]; 128163855 [ATG9]
128180438 [UVRAG] -| 128178710 [ATG14L] (indirect effect)
128180438 [UVRAG] -> 128180436 [RUBCN]; 128157308 [BECN]
128180436 [RUBCN] -| 128179023 [PIK3C3] (indirect effect)
128166813 [ERN1] -> 128164696 [JNK] (indirect effect)
128180375 [EIF2AK3] -> 128166186 [EIF2S1] (phosphorylation)
128176050 [EIF2AK4] -> 128166186 [EIF2S1] (phosphorylation)
128193147 [HMGB1] -> 128157308 [BECN]
128188155 [PIK3R4] -> 128179023 [PIK3C3]
128188319 [MTMR3_4] -| 1-Phosphatidyl-1D-myo-inositol 3-phosphate (dephosphorylation)
1-Phosphatidyl-1D-myo-inositol 3-phosphate -> 128166268 [WIPI1_2]/128166387 [WDR45]/128167327 [WDR45]; 128175458 [ZFYVE1]
128158484 [MTMR14] -| 1-Phosphatidyl-1D-myo-inositol 3-phosphate (dephosphorylation)
128158838 [ATG7] -> 128167652 [ATG12]; 128189396 [GABARAP] group
128167652 [ATG12] --- 128185901 [ATG5]
128166084 [ATG10L] -> 128167652 [ATG12]
128179750 [ATG16L1] --- the complex of 128185901 [ATG5] + 128167652 [ATG12]
128192345 [RAB33B] -> 128179750 [ATG16L1]
the complex of 128167652 [ATG12] + 128185901 [ATG5] + 128179750 [ATG16L1] -> 128182501 [ATG3]
the complex of 128167652 [ATG12] + 128185901 [ATG5] + 128179750 [ATG16L1] -> 128189396 [GABARAP] group (indirect effect)
128182501 [ATG3] -> 128189396 [GABARAP] group
128181768 [ATG4] -> 128189396 [GABARAP] group
Phosphatidylethanolamine --- 128189396 [GABARAP] group
128189396 [GABARAP] group --- 128156667 [SQSTM1]/128172705 [TAX1BP1]/128164722 [WDFY3]
128156667 [SQSTM1]/128172705 [TAX1BP1]/128164722 [WDFY3] --- 128191469 [RP-L40e]/128176570 [RP-S27Ae]/128175414 [UBB_C]
128192121 [STX17] --- 128187949 [SNAP29]
128181429 [YKT6]/128166836 [YKT6] --- 128187949 [SNAP29]
128189396 [GABARAP] group --- 128159374 [EPG5]; 128187154 [PLEKHM1]; 128168404 [VPS11] group (128168404 [VPS11], 128162127 [VPS16], 128159111 [VPS18], 128186718 [VPS33A], 128175510 [VPS39], 128162721 [VPS41]); 128175067 [BIRC6]; 128156412 [GORASP]
128159374 [EPG5] --- 128159170 [RAB7A]
128156412 [GORASP] --- 128180048 [LAMP1_2]/128157456 [LAMP1_2]
128168404 [VPS11] group --- 128159170 [RAB7A]
128187154 [PLEKHM1] --- 128159170 [RAB7A]

## Genes
128184248: con-Ins Im2-like [K04526]
128188289: phosphatidylinositol 4,5-bisphosphate 3-kinase catalytic subunit delta isoform-like [K00922; EC 2.7.1.153]
128188793: phosphatidylinositol 4,5-bisphosphate 3-kinase catalytic subunit alpha isoform-like isoform X1 [K00922; EC 2.7.1.153]
128165077: phosphatidylinositol 3-kinase regulatory subunit alpha-like isoform X1 [K02649]
128166562: 3-phosphoinositide-dependent protein kinase 1-like [K06276; EC 2.7.11.1]
128178921: RAC-alpha serine/threonine-protein kinase-like isoform X1 [K04456; EC 2.7.11.1]
128165226: phosphatidylinositol 3,4,5-trisphosphate 3-phosphatase and dual-specificity protein phosphatase PTEN-like [K01110; EC 3.1.3.16, 3.1.3.48, 3.1.3.67]
128188515: GTPase HRas [K07827]
128163099: ras-related protein M-Ras-like [K07831]
128183848: ras-related protein R-Ras2-like [K07830]
128175496: dual specificity mitogen-activated protein kinase kinase 1-like isoform X1 [K04368; EC 2.7.12.2]
128188086: mitogen-activated protein kinase 1-like [K04371; EC 2.7.11.24]
128176056: hypoxia-inducible factor 1-alpha-like isoform X1 [K08268]
128165724: tuberin-like isoform X1 [K07207]
128179934: BCL2/adenovirus E1B 19 kDa protein-interacting protein 3-like [K15464]
128177136: GTP-binding protein Rheb-like [K07208]
128166726: regulatory-associated protein of mTOR-like isoform X1 [K07204]
128166181: DEP domain-containing mTOR-interacting protein-like [K20402]
128188377: serine/threonine-protein kinase mTOR-like [K07203; EC 2.7.11.1]
128166995: target of rapamycin complex subunit lst8-like [K08266]
128187920: ribosomal protein S6 kinase beta-1-like [K04688; EC 2.7.11.1]
128185388: immunoglobulin-binding protein 1-like [K17606]
128164659: serine/threonine-protein phosphatase 2A catalytic subunit beta isoform [K04382; EC 3.1.3.16]
128188111: serine/threonine-protein kinase ULK2-like isoform X1 [K08269; EC 2.7.11.1]
128191568: autophagy-related protein 13-like [K08331]
128191837: autophagy-related protein 101-like [K19730]
128178824: autophagy-related protein 2 homolog B-like [K17906]
128166268: WD repeat domain phosphoinositide-interacting protein 2-like isoform X1 [K17908]
128166387: WD repeat domain phosphoinositide-interacting protein 4-like [K22991]
128167327: WD repeat domain phosphoinositide-interacting protein 3-like [K22991]
128163855: autophagy-related protein 9A-like isoform X1 [K17907]
128155549: transcription factor SPT20 homolog isoform X1 [K21245]
128176298: guanine nucleotide exchange protein smcr8a-like [K23611]
128178743: WD repeat-containing protein 41-like [K23610]
128168261: guanine nucleotide exchange factor C9orf72-like [K23609]
128189337: uncharacterized protein LOC128189337 [K07901]
128173624: ras-related protein Rab-8A-like isoform X1 [K07901]
128185926: ras-related protein Rab-39B-like [K07925]
128156667: sequestosome-1-like [K14381]
128157668: serine/threonine-protein kinase TBK1-like [K05410; EC 2.7.11.10]
128158290: serine/threonine-protein kinase TBK1-like isoform X1 [K05410; EC 2.7.11.10]
128158623: inhibitor of nuclear factor kappa-B kinase subunit epsilon-like isoform X1 [K05410; EC 2.7.11.10]
128159186: serine/threonine-protein kinase TBK1-like isoform X1 [K05410; EC 2.7.11.10]
128189338: uncharacterized protein LOC128189338 [K07874]
128177560: ras-related protein Rab-1A-like [K07874]
128175776: ras-related protein Rab-1A [K07874]
128175777: ras-related protein Rab-1A-like isoform X1 [K07874]
128179692: ras-related GTP-binding protein A [K16185]
128180250: ras-related GTP-binding protein C-like isoform X1 [K16186]
128166179: serine/threonine-protein kinase STK11-like [K07298; EC 2.7.11.1]
128165229: 5'-AMP-activated protein kinase catalytic subunit alpha-2-like isoform X1 [K07198; EC 2.7.11.31]
128165887: cAMP-dependent protein kinase catalytic subunit 1 isoform X1 [K04345; EC 2.7.11.11]
128158280: protein kinase C delta type-like isoform X1 [K06068; EC 2.7.11.13]
128164696: stress-activated protein kinase JNK-like isoform X1 [K04440; EC 2.7.11.24]
128176153: bcl-2-related protein A1-like [K04570]
128157308: beclin-1-like [K08334]
128158453: nuclear receptor-binding factor 2-like [K21246]
128188155: phosphoinositide 3-kinase regulatory subunit 4-like [K08333; EC 2.7.11.1]
128179023: phosphatidylinositol 3-kinase catalytic subunit type 3-like isoform X1 [K00914; EC 2.7.1.137]
128178710: beclin 1-associated autophagy-related key regulator-like [K17889]
128190467: TNF receptor-associated factor 6-like isoform X1 [K03175; EC 2.3.2.27]
128165294: TNF receptor-associated factor 6-B-like [K03175; EC 2.3.2.27]
128189778: vacuole membrane protein 1-like [K21248]
128192121: syntaxin-17-like isoform X1 [K08491]
128180438: UV radiation resistance-associated protein-like [K21249]
128193036: endophilin-B1-like isoform X1 [K11248]
128180436: run domain Beclin-1-interacting and cysteine-rich domain-containing protein-like isoform X1 [K19330]
128184110: mitogen-activated protein kinase kinase kinase 7-like isoform X1 [K04427; EC 2.7.11.25]
128166813: serine/threonine-protein kinase/endoribonuclease IRE1-like [K08852; EC 2.7.11.1, 3.1.26.-]
128157813: inositol 1,4,5-trisphosphate receptor type 1-like isoform X1 [K04958]
128193147: high mobility group-T protein-like [K10802]
128180375: eukaryotic translation initiation factor 2-alpha kinase 3-like [K08860; EC 2.7.11.1]
128176050: eIF-2-alpha kinase GCN2-like [K16196; EC 2.7.11.1]
128166186: eukaryotic translation initiation factor 2 subunit 1-like [K03237]
128188319: myotubularin-related protein 3-like isoform X1 [K18082; EC 3.1.3.48, 3.1.3.64, 3.1.3.95]
128158484: myotubularin-related protein 14-like [K18086; EC 3.1.3.64, 3.1.3.95]
128175458: zinc finger FYVE domain-containing protein 1-like [K17603]
128167652: ubiquitin-like protein ATG12 [K08336]
128185901: autophagy protein 5-like [K08339]
128179750: autophagy-related protein 16-1-like [K17890]
128158838: ubiquitin-like modifier-activating enzyme ATG7 isoform X1 [K08337]
128166084: ubiquitin-like-conjugating enzyme ATG10 isoform X1 [K17888]
128182501: ubiquitin-like-conjugating enzyme ATG3 [K08343]
128192345: putative Ras-related protein Rab-33 [K07920]
128189396: gamma-aminobutyric acid receptor-associated protein-like 2 [K08341]
128188633: gamma-aminobutyric acid receptor-associated protein [K08341]
128161412: microtubule-associated proteins 1A/1B light chain 3A-like [K10435]
128177819: microtubule-associated proteins 1A/1B light chain 3C-like [K10435]
128181768: cysteine protease ATG4B-like [K08342; EC 3.4.22.-]
128172705: tax1-binding protein 1 homolog isoform X1 [K21347]
128164722: WD repeat and FYVE domain-containing protein 3-like isoform X1 [K22262]
128191469: ubiquitin-60S ribosomal protein L40 [K02927]
128176570: ubiquitin-40S ribosomal protein S27a [K02977]
128175414: polyubiquitin-C [K08770]
128187949: synaptosomal-associated protein 29-like [K08509]
128181429: synaptobrevin homolog YKT6-like [K08516]
128166836: synaptobrevin homolog YKT6-like isoform X1 [K08516]
128159374: ectopic P granules protein 5 homolog [K23883]
128187154: uncharacterized protein LOC128187154 isoform X1 [K23282]
128168404: vacuolar protein sorting-associated protein 11 homolog [K20179]
128162127: vacuolar protein sorting-associated protein 16 homolog [K20180]
128159111: vacuolar protein sorting-associated protein 18 homolog [K20181]
128186718: vacuolar protein sorting-associated protein 33A-like isoform X1 [K20182]
128175510: vam6/Vps39-like protein [K20183]
128162721: vacuolar protein sorting-associated protein 41 homolog isoform X1 [K20184]
128175067: baculoviral IAP repeat-containing protein 6-like isoform X1 [K10586; EC 2.3.2.23]
128156412: Golgi reassembly-stacking protein 2-like isoform X1 [K26797]
128159170: ras-related protein rab7 [K07897; EC 3.6.5.2]
128180048: lysosome-associated membrane glycoprotein 1-like isoform X1 [K06528]
128157456: uncharacterized protein LOC128157456 [K06528]
128188524: lysosomal aspartic protease-like isoform X1 [K01379; EC 3.4.23.5]
128164513: procathepsin L-like isoform X1 [K01365; EC 3.4.22.15]
128192450: procathepsin L-like [K01365; EC 3.4.22.15]
128184119: procathepsin L-like [K01365; EC 3.4.22.15]
128184121: procathepsin L-like [K01365; EC 3.4.22.15]
128184439: procathepsin L-like [K01365; EC 3.4.22.15]
128184929: procathepsin L-like [K01365; EC 3.4.22.15]
128184930: procathepsin L-like [K01365; EC 3.4.22.15]
128156833: procathepsin L-like [K01365; EC 3.4.22.15]
128171478: procathepsin L-like [K01365; EC 3.4.22.15]
128171479: procathepsin L-like [K01365; EC 3.4.22.15]
128171480: procathepsin L-like [K01365; EC 3.4.22.15]
128172005: procathepsin L-like [K01365; EC 3.4.22.15]
128173511: procathepsin L-like [K01365; EC 3.4.22.15]
128179648: cathepsin B-like [K01363; EC 3.4.22.1]
